1,4-dihydroxy-2-naphthoate biosynthesis in Polyangium fumosum

Class: Quinol/quinone metabolism. Proteins placed by automatic annotation (unreviewed entries).

Sub-pathway: 1,4-dihydroxy-2-naphthoate from chorismate
Step 2 of 7: 2-succinyl-5-enolpyruvyl-6-hydroxy-3-cyclohexene-1-carboxylic-acid synthase (EC 2.2.1.9). Genes: menD (E8A74_20890, A0A4U1JAG5)
  isochorismate + 2-oxoglutarate + H(+) = 5-enolpyruvoyl-6-hydroxy-2-succinyl-cyclohex-3-ene-1-carboxylate + CO2 [RHEA:25593]
Step 6 of 7: 1,4-dihydroxy-2-naphthoyl-CoA synthase (EC 4.1.3.36). Genes: menB (E8A74_08500, A0A4U1JH41)
  2-succinylbenzoyl-CoA + H(+) = 1,4-dihydroxy-2-naphthoyl-CoA + H2O [RHEA:26562]
